L-serine biosynthesis in Methylobacterium gnaphalii

Class: Amino-acid biosynthesis. Proteins placed by automatic annotation (unreviewed entries).

Sub-pathway: L-serine from 3-phospho-D-glycerate
Step 1 of 3: phosphoglycerate dehydrogenase (EC 1.1.1.95); 2-oxoglutarate reductase (EC 1.1.1.399). Genes: MGN01_34700 (A0A512JNT9)
  (2R)-3-phosphoglycerate + NAD(+) = 3-phosphooxypyruvate + NADH + H(+) [RHEA:12641]
  (R)-2-hydroxyglutarate + NAD(+) = 2-oxoglutarate + NADH + H(+) [RHEA:49612]
Step 2 of 3: phosphoserine transaminase (EC 2.6.1.52). Genes: MGN01_19970 (A0A512JJV3)
  O-phospho-L-serine + 2-oxoglutarate = 3-phosphooxypyruvate + L-glutamate [RHEA:14329]
Step 3 of 3: phosphoserine phosphatase (EC 3.1.3.3). Genes: serB (MGN01_02300, A0A512JEL6)
  O-phospho-L-serine + H2O = L-serine + phosphate [RHEA:21208]
  O-phospho-D-serine + H2O = D-serine + phosphate [RHEA:24873]
